Organism: Mammaliicoccus stepanovicii. Proteins placed by automatic annotation (unreviewed entries).

Member: transketolase (EC 2.2.1.1). Genes: tkt (SAMEA4384403_01449, A0A239ZE42)
  D-sedoheptulose 7-phosphate + D-glyceraldehyde 3-phosphate = aldehydo-D-ribose 5-phosphate + D-xylulose 5-phosphate [RHEA:10508]
Member: 1-deoxy-D-xylulose-5-phosphate synthase (EC 2.2.1.7). Genes: dxs (SAMEA4384403_01254, A0A239Z7A6)
  D-glyceraldehyde 3-phosphate + pyruvate + H(+) = 1-deoxy-D-xylulose 5-phosphate + CO2 [RHEA:12605]

Pathway: Calvin cycle (carbohydrate biosynthesis) in Mammaliicoccus stepanovicii.
